Organism: Arcanobacterium haemolyticum DSM 20595, genome GCF_000092365.1 (Actinomycetota); 1 of 10 orthologous groups of one pathway present.

- MetK, S-adenosylmethionine synthetase (COG0192; EC 2.5.1.6): ARCH_RS02640 (WP_013169758.1, 286 aa), ARCH_RS04350 (WP_013170078.1, 398 aa)
  L-methionine + ATP + H2O = S-adenosyl-L-methionine + phosphate + diphosphate
Not found in this genome: ThrA (COG0460), MetA (COG1897), MetC (COG0626), MET2 (COG2021), MET17 (COG2873), MetE (COG0620), MetH1 (COG0646), MetH2 (COG1410), MetK2 (COG1812)

Pathway or system: Methionine biosynthesis.
